# O-Antigen nucleotide sugar biosynthesis - Piscirickettsia salmonis
KEGG pathway psal00541
Organism: Piscirickettsia salmonis (Prokaryotes > Bacteria > other Gammaproteobacteria > Piscirickettsia)
Genes are placed on KEGG's reference pathway by orthology. The organism may not use every step.
Class: Metabolism > Glycan biosynthesis and metabolism

[CMP-Pse5Ac7Ac biosynthesis, UDP-GlcNAc => CMP-Pse5Ac7Ac (module M01007, partly present)]
Step 1: UDP-N-acetyl-alpha-D-glucosamine => UDP-2-acetamido-2,6-dideoxy-beta-L-arabino-hexos-4-ulose. UDP-N-acetyl-alpha-D-glucosamine <=> UDP-2-acetamido-2,6-dideoxy-beta-L-arabino-hexos-4-ulose + H2O (R09697, EC 4.2.1.115). Catalysed by UDP-N-acetylglucosamine 4,6-dehydratase: PSLF89_935.
Step 2: UDP-2-acetamido-2,6-dideoxy-beta-L-arabino-hexos-4-ulose => UDP-4-amino-4,6-dideoxy-N-acetyl-beta-L-altrosamine. Reaction R09825. No gene is listed for this step.
Step 3: UDP-4-amino-4,6-dideoxy-N-acetyl-beta-L-altrosamine => UDP-2,4-bis(acetamido)-2,4,6-trideoxy-beta-L-altropyranose. Reaction R09842. No gene is listed for this step.
Step 4: UDP-2,4-bis(acetamido)-2,4,6-trideoxy-beta-L-altropyranose => 2,4-Bis(acetamido)-2,4,6-trideoxy-beta-L-altropyranose. UDP-2,4-bis(acetamido)-2,4,6-trideoxy-beta-L-altropyranose + H2O <=> 2,4-Bis(acetamido)-2,4,6-trideoxy-beta-L-altropyranose + UDP (R09834, EC 3.6.1.57). Catalysed by UDP-2,4-diacetamido-2,4,6-trideoxy-beta-L-altropyranose hydrolase: PSLF89_939.
Step 5: 2,4-Bis(acetamido)-2,4,6-trideoxy-beta-L-altropyranose => Pseudaminic acid. Reaction R09841. No gene is listed for this step.
Step 6: Pseudaminic acid => CMP-pseudaminic acid. Pseudaminic acid + CTP <=> CMP-pseudaminic acid + Diphosphate (R09843, EC 2.7.7.81). Catalysed by pseudaminic acid cytidylyltransferase: PSLF89_937.

[dTDP-L-Rha biosynthesis, Glc-1P => dTDP-L-Rha (module M00793, partly present)]
Step 1: D-Glucose 1-phosphate => dTDP-glucose. dTTP + D-Glucose 1-phosphate <=> Diphosphate + dTDP-glucose (R02328, EC 2.7.7.24). Catalysed by glucose-1-phosphate thymidylyltransferase: PSLF89_3291.
Step 2: dTDP-glucose => dTDP-4-oxo-6-deoxy-D-glucose. dTDP-glucose <=> dTDP-4-oxo-6-deoxy-D-glucose + H2O (R06513, EC 4.2.1.46). Catalysed by dTDP-glucose 4,6-dehydratase: PSLF89_3290.
Step 3: dTDP-4-oxo-6-deoxy-D-glucose => dTDP-4-dehydro-beta-L-rhamnose. Reaction R06514. No gene is listed for this step.
Step 4: dTDP-4-dehydro-beta-L-rhamnose => dTDP-L-rhamnose. Reaction R02777. No gene is listed for this step.

[Further reactions]
* UDP-glucose => UDP-glucuronate. UDP-glucose + H2O + 2 NAD+ <=> UDP-glucuronate + 2 NADH + 2 H+ (R00286, EC 1.1.1.22). Catalysed by UDPglucose 6-dehydrogenase: PSLF89_1161.
* CDP-4-dehydro-6-deoxy-D-glucose => CDP-4-dehydro-3,6-dideoxy-D-glucose. CDP-4-dehydro-3,6-dideoxy-D-glucose + NAD+ + H2O <=> CDP-4-dehydro-6-deoxy-D-glucose + NADH + H+ (R03391, EC 1.17.1.1). Catalysed by CDP-4-dehydro-6-deoxyglucose reductase, E3: PSLF89_1202.
* CDP-4-dehydro-6-deoxy-D-glucose => CDP-4-dehydro-3,6-dideoxy-D-glucose. CDP-4-dehydro-3,6-dideoxy-D-glucose + NADP+ + H2O <=> CDP-4-dehydro-6-deoxy-D-glucose + NADPH + H+ (R03392, EC 1.17.1.1). Catalysed by CDP-4-dehydro-6-deoxyglucose reductase, E3: PSLF89_1202.
* D-Mannose 1-phosphate <=> GDP-mannose. GTP + D-Mannose 1-phosphate <=> Diphosphate + GDP-mannose (R00885, EC 2.7.7.13). Catalysed by mannose-1-phosphate guanylyltransferase: cpsB (PSLF89_3281).
* D-Glucose 1-phosphate <=> UDP-glucose. UTP + D-Glucose 1-phosphate <=> Diphosphate + UDP-glucose (R00289, EC 2.7.7.9). Catalysed by UTP--glucose-1-phosphate uridylyltransferase: PSLF89_3292, PSLF89_1162.
* N-Acetyl-alpha-D-glucosamine 1-phosphate => UDP-N-acetyl-alpha-D-glucosamine. UTP + N-Acetyl-alpha-D-glucosamine 1-phosphate <=> Diphosphate + UDP-N-acetyl-alpha-D-glucosamine (R00416, EC 2.7.7.23). Catalysed by bifunctional UDP-N-acetylglucosamine pyrophosphorylase / glucosamine-1-phosphate N-acetyltransferase: glmU (PSLF89_3378).

[Other genes on the map]
* PSLF89_1728: UDP-glucose 4-epimerase [K01784; EC 5.1.3.2]
* PSLF89_2820: mannose-6-phosphate isomerase [K01809; EC 5.3.1.8]

[Modules complete in this genome]
* ADP-LDmanHep biosynthesis, sedoheptulose-7P => ADP-LDmanHep (M00064)
